One subsystem of EMBL GEMs Methyloligella halotolerans VKM B 2706, a genome-scale metabolic model of Methyloligella halotolerans VKM B 2706: 6 reactions and 4 genes.
The model file names no subsystems; reactions are grouped by the subsystem or pathway that their identifiers have in BiGG, VMH, KEGG or MetaCyc, so a group may be only a fragment of its pathway.

- L-Lysine + O2 => CO2 + H+ + H2O + 5-Aminopentanamide in the cytosol. Lysine oxygenase (EC 1.13.12.2), no gene assigned.
- H2O + 5-Aminopentanamide => 5-Aminopentanoate + Ammonia in the cytosol. APENTAMAH (EC 3.5.1.30), no gene assigned.
- 2-Oxoglutarate + 5-Aminopentanoate <=> L-Glutamate + 5-Oxopentanoate in the cytosol. 5-aminopentanoate:2-oxoglutarate aminotransferase (EC 2.6.1.48), no gene assigned.
- H2O + NAD+ + 5-Oxopentanoate => 2 H+ + NADH + Glutarate in the cytosol. Glutarate-semialdehyde:NAD+ oxidoreductase (EC 1.2.1.20), encoded by WP_069095474.1 or WP_069095869.1.
- ATP + CoA + Glutarate => ADP + Phosphate + Glutaryl-CoA in the cytosol. Glutaryl-CoA synthetase (EC 6.2.1.6), encoded by WP_069096061.1.
- FAD + H+ + Glutaryl-CoA => Crotonoyl-CoA + CO2 + FADH2 in the cytosol. Glutaryl-CoA dehydrogenase (citosol) (EC 1.3.99.7), encoded by WP_069095305.1.

Subsystem: Lysine metabolism